# RNA biosynthesis > RNA polymerase II-dependent transcription > transcription co-activation > TAF module shared with SAGA/TFIId complexes > component TAF6

Organism: Calamus simplicifolius
Source: MapMan bin assignment (PLAZA 5.0)

Genes assigned to this bin (1):
- CALSI_Maker00030819

Identifier: 15.3.4.1.2
Parent bin: RNA biosynthesis > RNA polymerase II-dependent transcription > transcription co-activation > TAF module shared with SAGA/TFIId complexes
